Syce2
Organism: Mus musculus (translated from human by orthology)
Identifier: Q505B8
Protein name: Synaptonemal complex central element protein 2

Regulation collected from pathway and interaction resources:
1. Binding partners, no direction known: Med4 [HINT, HuRI, IntAct; PMID 33961781, 32296183]; Tex12 [BioGRID, HINT, HuRI; PMID 31437213, 34373646]